# Cell division > meiotic recombination > meiotic crossover > class I interference-sensitive crossover pathway

Organism: Cucumis sativus
Source: MapMan bin assignment (MapMan store resource 536)

Cell division > meiotic recombination > meiotic crossover > class I interference-sensitive crossover pathway > DNA helicase (RCK/MER3) (1):
- csav3_5g027240

Cell division > meiotic recombination > meiotic crossover > class I interference-sensitive crossover pathway > pachytene checkpoint protein (PCH2/CRC1) (1):
csav3_1g008850

Cell division > meiotic recombination > meiotic crossover > class I interference-sensitive crossover pathway > PP4 phosphatase complex (4):
csav3_3g015100, csav3_4g008720, csav3_6g022390, csav3_7g021010

Cell division > meiotic recombination > meiotic crossover > class I interference-sensitive crossover pathway > MutL-gamma endonuclease heterodimer (2):
csav3_3g000200, csav3_6g002720

Cell division > meiotic recombination > meiotic crossover > class I interference-sensitive crossover pathway > MutS-gamma Holliday junction stabilizing heterodimer (2):
- csav3_3g004590
- csav3_5g004390

Cell division > meiotic recombination > meiotic crossover > class I interference-sensitive crossover pathway > transverse filament protein of synaptonemal complex (ZYP1/ZIP1) (1):
- csav3_3g048690

Cell division > meiotic recombination > meiotic crossover > class I interference-sensitive crossover pathway > SHOC1-PTD heterodimer (2):
csav3_3g049940, csav3_2g033200

Cell division > meiotic recombination > meiotic crossover > class I interference-sensitive crossover pathway > accessory E3 ubiquitin ligase (HEI10/ZIP3) (1):
csav3_4g008200

Cell division > meiotic recombination > meiotic crossover > class I interference-sensitive crossover pathway > accessory scaffold protein (SPO22/ZIP4) (1):
- csav3_2g009520

Cell division > meiotic recombination > meiotic crossover > class I interference-sensitive crossover pathway > accessory HEI10-interacting protein (HEIP1) (1):
csav3_6g013130

Cell division > meiotic recombination > meiotic crossover > class I interference-sensitive crossover pathway > accessory protein (BVF1) (1):
csav3_7g028190

Identifier: 13.3.5.1
Parent bin: Cell division > meiotic recombination > meiotic crossover
Child terms with annotated genes: Cell division > meiotic recombination > meiotic crossover > class I interference-sensitive crossover pathway > DNA helicase (RCK/MER3) (1); Cell division > meiotic recombination > meiotic crossover > class I interference-sensitive crossover pathway > pachytene checkpoint protein (PCH2/CRC1) (1); Cell division > meiotic recombination > meiotic crossover > class I interference-sensitive crossover pathway > PP4 phosphatase complex (4); Cell division > meiotic recombination > meiotic crossover > class I interference-sensitive crossover pathway > MutL-gamma endonuclease heterodimer (2); Cell division > meiotic recombination > meiotic crossover > class I interference-sensitive crossover pathway > MutS-gamma Holliday junction stabilizing heterodimer (2); Cell division > meiotic recombination > meiotic crossover > class I interference-sensitive crossover pathway > transverse filament protein of synaptonemal complex (ZYP1/ZIP1) (1); Cell division > meiotic recombination > meiotic crossover > class I interference-sensitive crossover pathway > SHOC1-PTD heterodimer (2); Cell division > meiotic recombination > meiotic crossover > class I interference-sensitive crossover pathway > accessory E3 ubiquitin ligase (HEI10/ZIP3) (1); Cell division > meiotic recombination > meiotic crossover > class I interference-sensitive crossover pathway > accessory scaffold protein (SPO22/ZIP4) (1); Cell division > meiotic recombination > meiotic crossover > class I interference-sensitive crossover pathway > accessory HEI10-interacting protein (HEIP1) (1); Cell division > meiotic recombination > meiotic crossover > class I interference-sensitive crossover pathway > accessory protein (BVF1) (1)
